Haecon_GEMv0.0 (haecon-GEM): Carnitine shuttle (cytosolic)
Organism: Haemonchus contortus
57 reactions and 1 gene.

- CoA + O-acetylcarnitine ⇌ acetyl-CoA + L-carnitine in the cytosol. Acetyl-CoA:carnitine O-acetyltransferase (EC 2.3.1.21), encoded by V3C99_010763. PMID 14598172, 2351134, 6361812, 8132483.
- butyryl-CoA + L-carnitine ⇌ CoA + O-butanoylcarnitine in the cytosol. MAR00159 (EC 2.3.1.21), encoded by V3C99_010763. PMID 12133002, 4475632, 5810070.
- CoA + O-propanoylcarnitine ⇌ L-carnitine + propanoyl-CoA in the cytosol. MAR02594 (EC 2.3.1.21), encoded by V3C99_010763. PMID 12133002, 4475632, 5810070.
- CoA + malonyl-carnitine ⇌ L-carnitine + malonyl-CoA in the cytosol. palmitoyl-CoA:L-carnitine O-palmitoyltransferase (EC 2.3.1.21), encoded by V3C99_010763. PMID 1735445, 1988962, 2355017, 6361812, 7892212.
- CoA + dodecanoylcarnitine ⇌ lauroyl-CoA + L-carnitine in the cytosol. MAR02602 (EC 2.3.1.21), encoded by V3C99_010763. PMID 12828998, 9498103, 3955080.
- CoA + tridecanoylcarnitine ⇌ L-carnitine + tridecanoyl-CoA in the cytosol. MAR02605 (EC 2.3.1.21), encoded by V3C99_010763.
- CoA + tetradecanoylcarnitine ⇌ L-carnitine + myristoyl-CoA in the cytosol. MAR02608 (EC 2.3.1.21), encoded by V3C99_010763.
- (9E)-tetradecenoyl-CoA + L-carnitine ⇌ CoA + tetradecenoylcarnitine(5) in the cytosol. MAR02611 (EC 2.3.1.21), encoded by V3C99_010763.
- (7Z)-tetradecenoyl-CoA + L-carnitine ⇌ CoA + tetradecenoylcarnitine(7) in the cytosol. MAR02614 (EC 2.3.1.21), encoded by V3C99_010763.
- 5-tetradecenoyl-CoA + L-carnitine ⇌ CoA + tetradecenoylcarnitine(9) in the cytosol. MAR02620 (EC 2.3.1.21), encoded by V3C99_010763.
- CoA + pentadecanoylcarnitine ⇌ L-carnitine + pentadecanoyl-CoA in the cytosol. MAR02623 (EC 2.3.1.21), encoded by V3C99_010763.
- CoA + L-palmitoylcarnitine ⇌ L-carnitine + palmitoyl-CoA in the cytosol. palmitoyl-CoA:L-carnitine O-palmitoyltransferase (EC 2.3.1.21), encoded by V3C99_010763. PMID 1735445, 1988962, 2355017, 6361812, 7892212, 14517221, 9691089, 11790793, 14711372, 11356169, 9344464.
- 7-hexadecenoyl-CoA + L-carnitine ⇌ CoA + hexadecenoylcarnitine(9) in the cytosol. MAR02633 (EC 2.3.1.21), encoded by V3C99_010763.
- CoA + palmitoleoyl-carnitine ⇌ L-carnitine + palmitoleoyl-CoA in the cytosol. palmitoyl-CoA:L-carnitine O-palmitoyltransferase (EC 2.3.1.21), encoded by V3C99_010763. PMID 1735445, 1988962, 2355017, 6361812, 7892212.
- CoA + heptadecanoylcarnitine ⇌ heptadecanoyl-CoA + L-carnitine in the cytosol. MAR02642 (EC 2.3.1.21), encoded by V3C99_010763.
- (10Z)-heptadecenoyl-CoA + L-carnitine ⇌ CoA + heptadecenoylcarnitine(7) in the cytosol. MAR02648 (EC 2.3.1.21), encoded by V3C99_010763.
- 9-heptadecenoyl-CoA + L-carnitine ⇌ CoA + heptadecenoylcarnitine(8) in the cytosol. MAR02651 (EC 2.3.1.21), encoded by V3C99_010763.
- CoA + stearoylcarnitine ⇌ L-carnitine + stearoyl-CoA in the cytosol. MAR02654 (EC 2.3.1.21), encoded by V3C99_010763.
- (13Z)-octadecenoyl-CoA + L-carnitine ⇌ CoA + octadecenoylcarnitine(5) in the cytosol. MAR02657 (EC 2.3.1.21), encoded by V3C99_010763.
- CoA + octadecenoylcarnitine(7) ⇌ cis-vaccenoyl-CoA + L-carnitine in the cytosol. MAR02660 (EC 2.3.1.21), encoded by V3C99_010763.
- CoA + L-oleoylcarnitine ⇌ L-carnitine + oleoyl-CoA in the cytosol. MAR02663 (EC 2.3.1.21), encoded by V3C99_010763. PMID 1735445, 1988962, 2355017, 6361812, 7892212.
- (9E)-octadecenoyl-CoA + L-carnitine ⇌ (9E)-octadecenoylcarnitine + CoA in the cytosol. MAR02666 (EC 2.3.1.21), encoded by V3C99_010763.
- (7Z)-octadecenoyl-CoA + L-carnitine ⇌ CoA + octadecenoylcarnitine(11) in the cytosol. MAR02669 (EC 2.3.1.21), encoded by V3C99_010763.
- (6Z,9Z)-octadecadienoyl-CoA + L-carnitine ⇌ (6Z,9Z)-octadecadienoylcarnitine + CoA in the cytosol. MAR02672 (EC 2.3.1.21), encoded by V3C99_010763.
- CoA + nonadecanoylcarnitine ⇌ L-carnitine + nonadecanoyl-CoA in the cytosol. MAR02675 (EC 2.3.1.21), encoded by V3C99_010763.
- CoA + eicosanoylcarnitine ⇌ eicosanoyl-CoA + L-carnitine in the cytosol. MAR02678 (EC 2.3.1.21), encoded by V3C99_010763.
- (13Z)-eicosenoyl-CoA + L-carnitine ⇌ CoA + eicosenoylcarnitine(7) in the cytosol. MAR02681 (EC 2.3.1.21), encoded by V3C99_010763.
- (11Z)-eicosenoyl-CoA + L-carnitine ⇌ CoA + eicosenoylcarnitine(9) in the cytosol. MAR02684 (EC 2.3.1.21), encoded by V3C99_010763.
- 9-eicosenoyl-CoA + L-carnitine ⇌ CoA + eicosenoylcarnitine(11) in the cytosol. MAR02687 (EC 2.3.1.21), encoded by V3C99_010763.
- (8Z,11Z)-eicosadienoyl-CoA + L-carnitine ⇌ (8Z,11Z)-eicosadienoylcarnitine + CoA in the cytosol. MAR02690 (EC 2.3.1.21), encoded by V3C99_010763.
- (5Z,8Z,11Z)-eicosatrienoyl-CoA + L-carnitine ⇌ (5Z,8Z,11Z)-eicosatrienoylcarnitine + CoA in the cytosol. MAR02693 (EC 2.3.1.21), encoded by V3C99_010763.
- CoA + heneicosanoylcarnitine ⇌ heneicosanoyl-CoA + L-carnitine in the cytosol. MAR02699 (EC 2.3.1.21), encoded by V3C99_010763.
- CoA + docosanoylcarnitine ⇌ docosanoyl-CoA + L-carnitine in the cytosol. MAR02702 (EC 2.3.1.21), encoded by V3C99_010763.
- (13Z)-docosenoyl-CoA + L-carnitine ⇌ CoA + docosenoylcarnitine in the cytosol. MAR02705 (EC 2.3.1.21), encoded by V3C99_010763.
- (11Z)-docosenoyl-CoA + L-carnitine ⇌ CoA + docosenoylcarnitine(11) in the cytosol. MAR02708 (EC 2.3.1.21), encoded by V3C99_010763.
- CoA + octadecatrienoylcarnitine ⇌ L-carnitine + linolenoyl-CoA in the cytosol. MAR02711 (EC 2.3.1.21), encoded by V3C99_010763.
- (6Z,9Z,12Z,15Z)-octadecatetraenoyl-CoA + L-carnitine ⇌ (6Z,9Z,12Z,15Z)-octadecatetraenoylcarnitine + CoA in the cytosol. MAR02714 (EC 2.3.1.21), encoded by V3C99_010763.
- (8Z,11Z,14Z,17Z)-eicosatetraenoyl-CoA + L-carnitine ⇌ (8Z,11Z,14Z,17Z)-eicosatetraenoylcarnitine + CoA in the cytosol. MAR02717 (EC 2.3.1.21), encoded by V3C99_010763.
- (5Z,8Z,11Z,14Z,17Z)-eicosapentaenoyl-CoA + L-carnitine ⇌ (5Z,8Z,11Z,14Z,17Z)-eicosapentaenoylcarnitine + CoA in the cytosol. MAR02720 (EC 2.3.1.21), encoded by V3C99_010763.
- (7Z,10Z,13Z,16Z,19Z)-docosapentaenoyl-CoA + L-carnitine ⇌ (7Z,10Z,13Z,16Z,19Z)-docosapentaenoylcarnitine + CoA in the cytosol. MAR02726 (EC 2.3.1.21), encoded by V3C99_010763.
- (4Z,7Z,10Z,13Z,16Z,19Z)-docosahexaenoyl-CoA + L-carnitine ⇌ CoA + docosahexaenoylcarnitine in the cytosol. MAR02730 (EC 2.3.1.21), encoded by V3C99_010763.
- (11Z,14Z,17Z)-eicosatrienoyl-CoA + L-carnitine ⇌ (11Z,14Z,17Z)-eicosatrienoylcarnitine + CoA in the cytosol. MAR02733 (EC 2.3.1.21), encoded by V3C99_010763.
- 13,16,19-docosatrienoyl-CoA + L-carnitine ⇌ 13,16,19-docosatrienoylcarnitine + CoA in the cytosol. MAR02736 (EC 2.3.1.21), encoded by V3C99_010763.
- 10,13,16,19-docosatetraenoyl-CoA + L-carnitine ⇌ 10,13,16,19-docosatetraenoylcarnitine + CoA in the cytosol. MAR02739 (EC 2.3.1.21), encoded by V3C99_010763.
- CoA + linoleic-carnitine ⇌ L-carnitine + linoleoyl-CoA in the cytosol. palmitoyl-CoA:L-carnitine O-palmitoyltransferase (EC 2.3.1.21), encoded by V3C99_010763. PMID 1735445, 1988962, 2355017, 6361812, 7892212.
- CoA + gamma-linolenoylcarnitine ⇌ gamma-linolenoyl-CoA + L-carnitine in the cytosol. MAR02746 (EC 2.3.1.21), encoded by V3C99_010763.
- CoA + eicosatrienoylcarnitine ⇌ dihomo-gamma-linolenoyl-CoA + L-carnitine in the cytosol. MAR02752 (EC 2.3.1.21), encoded by V3C99_010763.
- arachidonyl-carnitine + CoA ⇌ arachidonyl-CoA + L-carnitine in the cytosol. palmitoyl-CoA:L-carnitine O-palmitoyltransferase (EC 2.3.1.21), encoded by V3C99_010763. PMID 1735445, 1988962, 2355017, 6361812, 7892212.
- (7Z,10Z,13Z,16Z)-docosatetraenoyl-CoA + L-carnitine ⇌ CoA + ocosatetraenoylcarnitine in the cytosol. MAR02759 (EC 2.3.1.21), encoded by V3C99_010763.
- (4Z,7Z,10Z,13Z,16Z)-docosapentaenoyl-CoA + L-carnitine ⇌ (4Z,7Z,10Z,13Z,16Z)-docosapentaenoylcarnitine + CoA in the cytosol. MAR02762 (EC 2.3.1.21), encoded by V3C99_010763.
- (11Z,14Z)-eicosadienoyl-CoA + L-carnitine ⇌ CoA + eicosadienoylcarnitine in the cytosol. MAR02768 (EC 2.3.1.21), encoded by V3C99_010763.
- (13Z,16Z)-docosadienoyl-CoA + L-carnitine ⇌ (13Z,16Z)-docosadienoylcarnitine + CoA + H+ in the cytosol. MAR02771 (EC 2.3.1.21), encoded by V3C99_010763.
- 10,13,16-docosatrienoyl-CoA + L-carnitine ⇌ 10,13,16-docosatrienoylcarnitine + CoA in the cytosol. MAR02774 (EC 2.3.1.21), encoded by V3C99_010763.
- 12,15,18,21-tetracosatetraenoyl-CoA + L-carnitine ⇌ 12,15,18,21-tetracosatetraenoylcarnitine + CoA in the cytosol. MAR02877 (EC 2.3.1.21), encoded by V3C99_010763.
- CoA + L-octanoylcarnitine ⇌ L-carnitine + octanoyl-CoA in the cytosol. Octanoyl-CoA:L-carnitine O-octanoyltransferase (EC 2.3.1.21), encoded by V3C99_010763. PMID 1735445, 1988962, 2355017, 6361812, 7892212.
- 4(R),8-dimethyl-nonanoyl-CoA + L-carnitine ⇌ 4,8-dimethylnonanoylcarnitine + CoA in the cytosol. MAR03521, no gene assigned.
- 2(S),6-dimethyl-heptanoyl-CoA + L-carnitine ⇌ 2,6-dimethylheptanoyl-carnitine + CoA in the cytosol. MAR08419, no gene assigned.